indole-3-acetate activation I

Organism: Catharanthus roseus
Source: CroseusCyc enzyme list, placed on PMN pathways by enzyme name (computationally predicted pathway/genome database)

Steps:
1. indole-3-acetyl-L-leucine + H2O => (indol-3-yl)acetate + L-leucine (EC 3.5.1; RXN-2982)
   enzyme: indole-3-acetyl-L-leucine hydrolase, encoded by CRO_129583
2. indole-3-acetyl-L-alanine + H2O => (indol-3-yl)acetate + L-alanine (EC 3.5.1; RXN-2981)
   enzyme: indole-3-acetyl-L-alanine hydrolase, encoded by CRO_128402

Genes (2): CRO_129583, CRO_128402

Identifier: PWY-1822
Synonyms: IAA biosynthesis from amide-conjugates; IAA biosynthesis from conjugates; IAA deconjugation; indole-3-acetic acid biosynthesis from conjugates; indole-3-acetic acid biosynthesis from amide-conjugates; IAA activation I
Pathway class: Metabolite Activation
Evidence in the reference record: experimental
References: PMID 7792599, 10072397

Summary (from the reference record of this pathway):
In addition to de novo synthesis, IAA could be released from its conjugates. In Arabidopsis, the naturally occurring IAA amide conjugates, IAA-leu and IAA-ala have been reported hydrolyzed to release free IAA.
